Organism: Arabidopsis thaliana
Source: MapMan bin assignment (MapMan store resource 532)

Genes assigned to this bin (2):
- TSC10A (NAD(P)-binding Rossmann-fold superfamily protein)
- TSC10B (NAD(P)-binding Rossmann-fold superfamily protein)

MapMan bin: Lipid metabolism > sphingolipid metabolism > ceramide biosynthesis > ketosphinganine reductase (TSC10)
Identifier: 5.4.1.2
Parent bin: Lipid metabolism > sphingolipid metabolism > ceramide biosynthesis
